MapMan bin: Amino acid metabolism > biosynthesis > shikimate family > shikimate pathway
Species: Arabidopsis thaliana
Database: MapMan bin assignment (Mercator4 X4, Ensembl Plants 39)
Identifier: 4.1.5.1
Parent bin: Amino acid metabolism > biosynthesis > shikimate family
Child terms with annotated genes: Amino acid metabolism > biosynthesis > shikimate family > shikimate pathway > 3-deoxy-D-arabino-heptulosonate 7-phosphate (DAHP) synthase (2); Amino acid metabolism > biosynthesis > shikimate family > shikimate pathway > 3-dehydroquinate synthase (1); Amino acid metabolism > biosynthesis > shikimate family > shikimate pathway > shikimate kinase (3); Amino acid metabolism > biosynthesis > shikimate family > shikimate pathway > 5-enolpyruvyl-shikimate 3-phosphate (EPSP) synthase (2); Amino acid metabolism > biosynthesis > shikimate family > shikimate pathway > chorismate synthase (1)

Amino acid metabolism > biosynthesis > shikimate family > shikimate pathway > 3-deoxy-D-arabino-heptulosonate 7-phosphate (DAHP) synthase (2):
- AT1G22410 (Class-II DAHP synthetase family protein)
- DHS2 (3-deoxy-d-arabino-heptulosonate 7-phosphate synthase)

Amino acid metabolism > biosynthesis > shikimate family > shikimate pathway > 3-dehydroquinate synthase (1):
- AT5G66120 (3-dehydroquinate synthase)

Amino acid metabolism > biosynthesis > shikimate family > shikimate pathway > shikimate kinase (3):
SK2, SKL1, SK1

Amino acid metabolism > biosynthesis > shikimate family > shikimate pathway > 5-enolpyruvyl-shikimate 3-phosphate (EPSP) synthase (2):
- AT1G48860 (RNA 3'-terminal phosphate cyclase/enolpyruvate transferase, alpha/beta)
- AT2G45300 (RNA 3'-terminal phosphate cyclase/enolpyruvate transferase, alpha/beta)

Amino acid metabolism > biosynthesis > shikimate family > shikimate pathway > chorismate synthase (1):
- EMB1144 (chorismate synthase, putative / 5-enolpyruvylshikimate-3-phosphate phospholyase)
